Phospholipid metabolism in Armadillidium nasatum

Class: Lipid metabolism. Proteins placed by automatic annotation (unreviewed entries).

Other members. Genes: LPP4 (Anas_07868, A0A5N5SN21), plpp5 (Anas_07869, A0A5N5SNC7), LPCAT (Anas_12572, A0A5N5TDF1), Anas_14050 (A0A5N5TGH3)
